Organism: Methanoplanus endosymbiosus DSM 3599, genome GCF_024662215.1 (Euryarchaeota); 14 of 21 orthologous groups of one pathway present.

- SUI1, Translation initiation factor 1 (eIF-1/SUI1) (COG0023): L6E24_RS01275 (WP_257742931.1, 101 aa)
- Efp, Translation elongation factor P (EF-P)/translation initiation factor 5A (eIF-5A) (COG0231): L6E24_RS13960 (WP_257742560.1, 126 aa)
- InfA, Translation initiation factor IF-1 (COG0361): L6E24_RS05645 (WP_257743732.1, 105 aa)
- FusA, Translation elongation factor EF-G, a GTPase (COG0480): L6E24_RS05570 (WP_257743717.1, 731 aa)
- InfB, Translation initiation factor IF-2, a GTPase (COG0532): L6E24_RS04410 (WP_257743511.1, 600 aa)
- SUI2, Translation initiation factor 2, alpha subunit (eIF-2alpha) (COG1093): L6E24_RS01465 (WP_257742964.1, 261 aa)
- GCD2, Translation initiation factor 2B subunit, eIF-2B alpha/beta/delta family (COG1184): L6E24_RS05350 (WP_257743675.1, 314 aa)
- eRF1, Peptide chain release factor 1 (eRF1) (COG1503): L6E24_RS05530 (WP_257743710.1, 424 aa), L6E24_RS08630 (WP_257741585.1, 327 aa)
- GCD7, Translation initiation factor 2, beta subunit (eIF-2beta)/eIF-5 N-terminal domain (COG1601): L6E24_RS05990 (WP_257743991.1, 203 aa)
- TIF6, Translation initiation factor 6 (eIF-6) (COG1976): L6E24_RS01160 (WP_257742909.1, 218 aa)
- EFB1, Translation elongation factor EF-1beta (COG2092): L6E24_RS07285 (WP_257741333.1, 85 aa)
- SelB, Selenocysteine-specific translation elongation factor SelB (COG3276): L6E24_RS04775 (WP_257743577.1, 318 aa)
- TEF1, Translation elongation factor EF-1alpha (GTPase) (COG5256): L6E24_RS05165 (WP_257743641.1, 425 aa)
- GCD11, Translation initiation factor 2, gamma subunit (eIF-2gamma, GTPase) (COG5257): L6E24_RS07655 (WP_257741400.1, 411 aa)
Not found in this genome: TufA (COG0050), Pth (COG0193), PrfA (COG0216), Tsf (COG0264), InfC (COG0290), PrfB (COG1186), PrfC (COG4108)

Pathway or system: Translation factors.
